Organism: Acidilobus saccharovorans 345-15, genome GCF_000144915.1 (Crenarchaeota); 2 of 6 orthologous groups of one pathway present.

- PpsA, Phosphoenolpyruvate synthase/pyruvate phosphate dikinase (COG0574; EC 2.7.9.1;EC 2.7.9.2): ASAC_RS03710 (WP_013266657.1, 972 aa), ASAC_RS07505 (WP_013267400.1, 249 aa)
- SuhB, Archaeal fructose-1,6-bisphosphatase (COG0483; EC 3.1.3.11): ASAC_RS02490 (WP_013266404.1, 264 aa)
Not found in this genome: PckA (COG1866), PckG (COG1274), Fbp (COG0158), FbpC (COG3855)

Pathway or system: Gluconeogenesis.
